Pyridoxal 5'-phosphate biosynthesis in Pseudarthrobacter phenanthrenivorans Sphe3

Class: Cofactor biosynthesis. Proteins placed by automatic annotation (unreviewed entries).

Member: pyridoxal 5'-phosphate synthase (glutamine hydrolyzing) (EC 4.3.3.6). Genes: pdxS (Asphe3_20440, F0M2I9)
  aldehydo-D-ribose 5-phosphate + D-glyceraldehyde 3-phosphate + L-glutamine = pyridoxal 5'-phosphate + L-glutamate + phosphate + 3 H2O + H(+) [RHEA:31507]
Member: pyridoxal 5'-phosphate synthase (glutamine hydrolyzing) (EC 4.3.3.6); glutaminase (EC 3.5.1.2). Genes: pdxT (Asphe3_20390, F0M2I4)
  aldehydo-D-ribose 5-phosphate + D-glyceraldehyde 3-phosphate + L-glutamine = pyridoxal 5'-phosphate + L-glutamate + phosphate + 3 H2O + H(+) [RHEA:31507]
  L-glutamine + H2O = L-glutamate + NH4(+) [RHEA:15889]
